Gut microbiome atlas model msp_1288: Reactions with no subsystem (part 2 of 2)
Organism: unclassified Clostridiales 2 (metagenomic species pangenome msp_1288)
350 reactions.

reaction | equation | compartment | EC | gene rule | PMID
Gal-beta1->3GalNAc-beta1->4Gal-beta1->4Glc-beta1->1'Cer | H2O + GA1 => Galactose + GA2 | cytosol | 3.2.1.23 | - | -
beta-D-Galactosyl-1,4-beta-D-glucosylceramide | H2O + GA2 => N-Acetyl-D-chondrosamine + LacCer | cytosol | 3.2.1.52 | - | -
Acylneuraminyl hydrolase | H2O + GQ1 => Neu5Ac + GT1b | cytosol | 3.2.1.18 | - | -
rxn03467 | H2O + GT1b => Neu5Ac + GD1b | cytosol | 3.2.1.18 | - | -
rxn03548 | trans-3-Chloro-2-propene-1-ol => 2 H+ + 3-Chloroallyl aldehyde | cytosol | 1.1.1.1 | - | -
ADPglucose:sn-glycerol-3-phosphate 2-beta-D-glucosyltransferase | H2O + 3-Chloroallyl aldehyde => 3 H+ + cis-3-Chloroacrylic acid | cytosol | 1.2.1.3 | - | -
rxn03549 | cis-3-Chloro-2-propene-1-ol => 2 H+ + 3-Chloroallyl aldehyde | cytosol | 1.1.1.1 | - | -
beta-D-Galactopyranosyl-(13)-N-acetyl-D-hexosamine:phosphate | Phosphate + H+ + Lacto-N-biose <=> N-Acetyl-D-glucosamine + D-Galactose 1-phosphate | cytosol | 2.4.1.211 | - | -
D-galactose 1-phosphatase | H2O + D-Galactose 1-phosphate => Phosphate + H+ + Galactose | cytosol | 3.1.3.10 | - | -
trans-hexaprenyltranstransferase | Isopentenyldiphosphate + all-trans-Hexaprenyl diphosphate => PPi + all-trans-Heptaprenyl diphosphate | cytosol | 2.5.1.30 | - | -
rxn12008 | Isopentenyldiphosphate + all-trans-Heptaprenyl diphosphate => PPi + Farnesylfarnesylgeraniol | cytosol | 2.5.1.- | - | -
(E)-octaprenyl-diphosphate:isopentenyl-diphosphate | Isopentenyldiphosphate + Farnesylfarnesylgeraniol => PPi + Solanesyl diphosphate | cytosol | 2.5.1.11 | - | -
(E)-nonaprenyl-diphosphate:isopentenyl-diphosphatenonaprenyltranstransferase | Isopentenyldiphosphate + Solanesyl diphosphate => PPi + all trans Decaprenyl diphosphate | cytosol | 2.5.1.- | - | -
di-trans,poly-cis-decaprenyl-diphosphate:isopentenyl-diphosphate | Isopentenyldiphosphate + all trans Decaprenyl diphosphate => PPi + Bactoprenyl diphosphate | cytosol | 2.5.1.31 | - | -
murein polymerizing transglycosylase 2 (three linked units) | Undecaprenyl-diphospho-N-acetylmuramoyl--N-acetylglucosamine-L-ala-D-glu-meso-2-6-diaminopimeloyl-D-ala-D-ala + two linked disacharide pentapeptide murein units (uncrosslinked, middle of chain) <=> Bactoprenyl diphosphate + three linked disacharide pentapeptide murein units (uncrosslinked, middle of chain) | cytosol | - | - | -
murein crosslinking transpeptidase 1A:(A2pm->D-ala) (periplasm) | three linked disacharide pentapeptide murein units (uncrosslinked, middle of chain) <=> 2 D-Alanine + three disacharide linked murein units (pentapeptide crosslinked tetrapeptide (A2pm->D-ala) tetrapeptide corsslinked tetrapeptide (A2pm->D-ala)) (middle of chain) | cytosol | - | - | -
murein D,D-carboxypeptidase (murein5px4p) (periplasm) | H2O + two disacharide linked murein units, pentapeptide crosslinked tetrapeptide (A2pm->D-ala) (middle of chain) <=> D-Alanine + two disacharide linked murein units, tetrapeptide corsslinked tetrapeptide (A2pm->D-ala) (middle of chain) | cytosol | 3.4.16.4 | - | -
murein D,D-carboxypeptidase (murein5px4px4p) (periplasm) | H2O + three disacharide linked murein units (pentapeptide crosslinked tetrapeptide (A2pm->D-ala) tetrapeptide corsslinked tetrapeptide (A2pm->D-ala)) (middle of chain) <=> D-Alanine + three disacharide linked murein units (tetrapeptide crosslinked tetrapeptide (A2pm->D-ala) & tetrapeptide corsslinked tetrapeptide (A2pm->D-ala)) (middle of chain) | cytosol | 3.4.16.4 | - | -
murein D,D-carboxypeptidase (murein5p5p) (periplasm) | H2O + two linked disacharide pentapeptide murein units (uncrosslinked, middle of chain) <=> D-Alanine + two linked disacharide pentapeptide and tetrapeptide murein units (uncrosslinked, middle of chain) | cytosol | 3.4.16.4 | - | -
murein D,D-carboxypeptidase (murein5p4p) (periplasm) | H2O + two linked disacharide pentapeptide and tetrapeptide murein units (uncrosslinked, middle of chain) <=> D-Alanine + two linked disacharide tetrapeptide murein units (uncrosslinked, middle of chain) | cytosol | 3.4.16.4 | - | -
murein D,D-carboxypeptidase (murein5p3p) (periplasm) | H2O + two linked disacharide pentapeptide and tripeptide murein units (uncrosslinked, middle of chain) <=> D-Alanine + two linked disacharide tetrapeptide and tripeptide murein units (uncrosslinked, middle of chain) | cytosol | 3.4.16.4 | - | -
murein L,D-carboxypeptidase (murein4p4p) (periplasm) | H2O + two linked disacharide tetrapeptide murein units (uncrosslinked, middle of chain) <=> D-Alanine + two linked disacharide tetrapeptide and tripeptide murein units (uncrosslinked, middle of chain) | cytosol | 3.4.17.13 | - | -
murein L,D-carboxypeptidase (murein4p3p) (periplasm) | H2O + two linked disacharide tetrapeptide and tripeptide murein units (uncrosslinked, middle of chain) <=> D-Alanine + two linked disacharide tripeptide murein units (uncrosslinked, middle of chain) | cytosol | 3.4.17.13 | - | -
murein D,D-endopeptidase (murein5px4p) (periplasm) | H2O + two disacharide linked murein units, pentapeptide crosslinked tetrapeptide (A2pm->D-ala) (middle of chain) <=> two linked disacharide pentapeptide and tetrapeptide murein units (uncrosslinked, middle of chain) | cytosol | - | - | -
S-adenosyl-L-methionine:(E)-prop-1-ene-1,2,3-tricarboxylate | S-Adenosyl-L-methionine + trans-Aconitate => S-Adenosyl-homocysteine + (E)-3-(Methoxycarbonyl)pent-2-enedioate | cytosol | 2.1.1.144 | - | -
L-serine:NADP+ 3-oxidoreductase | NADPH + H+ + 2-Aminomalonate semialdehyde => NADP + L-Serine | cytosol | 1.1.1.276 | - | -
L-aspartate:NAD+ oxidoreductase (deaminating) | NADH + NH3 + Oxaloacetate + H+ => H2O + NAD + L-Aspartate | cytosol | 1.4.1.21 | - | -
L-aspartate:NADP+ oxidoreductase (deaminating) | NADPH + NH3 + Oxaloacetate + H+ => H2O + NADP + L-Aspartate | cytosol | 1.4.1.21 | - | -
5'-ribonucleotide phosphohydrolase | H2O + 5'-Ribonucleotide => Phosphate + H+ + Ribonucleoside | cytosol | 3.1.3.5 | - | -
FACOAL140(ISO) | ATP + CoA + H+ + fa1 => PPi + AMP + fa1coa | cytosol | 6.2.1.3 | - | -
FACOAL150(anteiso) | ATP + CoA + H+ + fa4 => PPi + AMP + fa4coa | cytosol | 6.2.1.3 | - | -
FACOAL150(ISO) | ATP + CoA + H+ + fa3 => PPi + AMP + fa3coa | cytosol | 6.2.1.3 | - | -
FACOAL160(ISO) | ATP + CoA + H+ + fa6 => PPi + AMP + fa6coa | cytosol | 6.2.1.3 | - | -
FACOAL170(anteiso) | ATP + CoA + H+ + fa12 => PPi + AMP + fa12coa | cytosol | 6.2.1.3 | - | -
FACOAL170(ISO) | ATP + CoA + H+ + fa11 => PPi + AMP + fa11coa | cytosol | 6.2.1.3 | - | -
APSPTi | APS + trdrd => AMP + Sulfite + trdox | cytosol | 1.8.4.10 | - | -
Aldehyde:NAD+ oxidoreductase | H2O + NAD + RCHO => NADH + Carboxylic acid + 2 H+ | cytosol | 1.2.1.3 | - | -
Secondary_alcohol:NAD+ oxidoreductase | NADH + H+ + Ketone => NAD + Secondary alcohol | cytosol | 1.1.1.1 | - | -
Orthophosphoric-monoester phosphohydrolase (alkaline optimum) | H2O + Phosphate monoester => Phosphate + Alcohol + H+ | cytosol | 3.1.3.1, 3.1.3.2 | - | -
NADH:ubiquinone oxidoreductase | NADH + H+ + Q => NAD + QH2 | cytosol | 1.6.5.3 | - | -
ATP:[protein]-L-tyrosine O-phosphotransferase (receptor-type) | ATP + Protein tyrosine => ADP + Protein tyrosine phosphate | cytosol | 2.7.10.1, 2.7.10.2, 2.7.12.1, 2.7.12.2 | - | -
ATP:protein-L-histidine N(pi)-phosphotransferase | ADP + H+ + Protein N-pros-phosphohistidine => ATP + Protein histidine | cytosol | 2.7.13.1 | - | -
UDPgalactose:beta-D-galactosyl-1,4-N-acetyl-D-glucosaminide | UDP-galactose + beta-D-Galactosyl-1,4-N-acetyl-D-glucosaminyl-R <=> UDP + alpha-D-Galactosyl-1,3-beta-D-galactosyl-1,4-N-acetyl-D- glucosaminyl-R | cytosol | 2.4.1.87 | - | -
rxn06285 | S-Adenosyl-L-methionine + DNA adenine => S-Adenosyl-homocysteine + H+ + DNA 6-methylaminopurine | cytosol | 2.1.1.72 | - | -
tRNA-uridine uracilmutase | tRNA uridine => tRNA pseudouridine | cytosol | 5.4.99.12 | - | -
alpha-L-fucoside fucohydrolase | H2O + alpha-L-Fucoside => Alcohol + L-Fucose | cytosol | 3.2.1.51 | - | -
S-Adenosyl-L-methionine:unsaturated-phospholipid methyltransferase | S-Adenosyl-L-methionine + Phospholipid olefinic fatty acid => S-Adenosyl-homocysteine + H+ + Phospholipid cyclopropane fatty acid | cytosol | 2.1.1.79 | - | -
rxn06394 | H2O + GM3 => Neu5Ac + LacCer | cytosol | 3.2.1.18 | - | -
5,10-Methylenetetrahydrofolate:tRNA-UpsiC | 5-10-Methylenetetrahydrofolate + FADH2 + tRNA UpsiC => FAD + Tetrahydrofolate + tRNA TpsiC | cytosol | 2.1.1.74 | - | -
tRNA-guanine:queuine tRNA-ribosyltransferase | Base Q + tRNA guanine => H+ + Guanine + tRNA queuine | cytosol | 2.4.2.29 | - | -
Monoamide of a dicarboxylic acid amidohydrolase | H2O + Monoamide of a dicarboxylic acid => NH3 + Dicarboxylate | cytosol | 3.5.1.3 | - | -
Monocarboxylic acid amide amidohydrolase | H2O + Monocarboxylic acid amide => NH3 + Carboxylic acid | cytosol | 3.5.1.4 | - | -
UDPglucose:poly(glycerol-phosphate) alpha-D-glucosyltransferase | UDP-glucose + (Glycerophosphate)n <=> UDP + alpha-D-Glucosylpoly(glycerol phosphate) | cytosol | 2.4.1.52 | - | -
S-(2-Hydroxyacyl)glutathione hydrolase | H2O + S-(2-Hydroxyacyl)glutathione => GSH + 2-Hydroxy carboxylate | cytosol | 3.1.2.6 | - | -
Aminoacyl-tRNA aminoacylhydrolase | H2O + N-Substituted aminoacyl-tRNA => H+ + tRNA + N-Substituted amino acid | cytosol | 3.1.1.29 | - | -
2'-Deoxyribonucleoside triphosphate:oxydized-thioredoxin | Ribonucleoside triphosphate + trdrd => H2O + 2'-Deoxyribonucleoside triphosphate + trdox | cytosol | 1.17.4.2 | - | -
Digalactosyl-diacylglycerol galactohydrolase | H2O + DGDG => Galactose + MGDG | cytosol | 3.2.1.22 | - | -
Biotin:apo-[acetyl-CoA:carbondioxide ligase (ADP-forming)] ligase | ATP + H+ + BIOT + Apo-[acetyl-CoA carboxylase] => PPi + AMP + Holo-[acetyl-CoA carboxylase] | cytosol | 6.3.4.15 | - | -
rxn06760 | H2O + GD1a => Neu5Ac + GM1 | cytosol | 3.2.1.18 | - | -
D-Galactosyl-N-acetyl-D-galactosaminyl-(N-acetylneuraminyl)-D- | H2O + GM1 => Galactose + GM2 | cytosol | 3.2.1.23 | - | -
rxn06752 | H2O + GM2 => Neu5Ac + GA2 | cytosol | 3.2.1.18 | - | -
Formate acetyltransferase-glycine | S-Adenosyl-L-methionine + Dihydroflavodoxin + [Formate C-acetyltransferase]-glycine <=> L-Methionine + 5'-Deoxyadenosine + Flavodoxin semiquinone + [Formate C-acetyltransferase]-glycin-2-yl radical | cytosol | 1.97.1.4 | - | -
Cyanoglycoside glucohydrolase | H2O + Cyanoglycoside => D-Glucose + Cyanohydrin | cytosol | 3.2.1.21 | - | -
UDP-glucose:1,2-diacyl-3-O-(alpha-D-glucopyranosyl)-sn-glycerol | UDP-glucose + 1,2-Diacyl-3-O-(alpha-D-glucopyranosyl)-sn-glycerol <=> UDP + Glcalpha1->2Glcalpha1->3acyl2Gro | cytosol | 2.4.1.208 | - | -
rxn06889 | cis-3-Chloro-2-propene-1-ol => 2 H+ + cis-3-Chloroallyl aldehyde | cytosol | 1.1.1.1 | - | -
rubredoxin:superoxide oxidoreductase | 2 H+ + O2- + Reduced rubredoxin <=> H2O2 + Oxidized rubredoxin | cytosol | 1.15.1.2 | - | -
rxn07056 | H2O + Amide => NH3 + Carboxylic acid | cytosol | 3.5.1.1, 3.5.1.2, 3.5.1.3, 3.5.1.4, 3.5.1.5, 3.5.1.6, 3.5.1.12, 3.5.1.19, 3.5.1.20, 3.5.1.29, 3.5.1.30, 3.5.1.35, 3.5.1.38, 3.5.1.42, 3.5.1.43, 3.5.1.44 | - | -
rxn07846 | 2 GTP <=> 2 PPi + cdiGMP | cytosol | 4.6.1.- | - | -
3-oxoacyl-[acyl-carrier-protein] reductase (n-C12:1) | NADPH + H+ + 3-oxo-cis-dodec-5-enoyl-[acyl-carrier protein] => NADP + (R)-3-hydroxy-cis-dodec-5-enoyl-[acyl-carrier protein] | cytosol | 1.1.1.100 | - | -
3-oxoacyl-[acyl-carrier-protein] reductase (n-C14:1) | NADPH + H+ + 3-oxo-cis-myristol-7-eoyl-[acyl-carrier protein] => NADP + (R)-3-hydroxy-cis-myristol-7-eoyl-[acyl-carrier protein] | cytosol | 1.1.1.100 | - | -
3-oxoacyl-[acyl-carrier-protein] reductase (n-C16:1) | NADPH + H+ + 3-oxo-cis-palm-9-eoyl-[acyl-carrier protein] => NADP + (R)-3-hydroxy-cis-palm-9-eoyl-[acyl-carrier protein] | cytosol | 1.1.1.100 | - | -
3-oxoacyl-[acyl-carrier-protein] reductase (n-C18:0) | NADPH + H+ + 3-Oxooctadecanoyl-[acyl-carrier protein] => NADP + R-3-Hydroxyoctadecanoyl-acyl-carrierprotein- | cytosol | 1.1.1.100 | - | -
3-oxoacyl-[acyl-carrier-protein] reductase (n-C18:1) | NADPH + H+ + 3-oxo-cis-vacc-11-enoyl-[acyl-carrier protein] => NADP + (R)-3-hydroxy-cis-vacc-11-enoyl-[acyl-carrier protein] | cytosol | 1.1.1.100 | - | -
3-oxoacyl-[acyl-carrier-protein] reductase (n-C4:0) | NADPH + H+ + Acetoacetyl-ACP => NADP + (R)-3-Hydroxyacyl-[acyl-carrier protein] | cytosol | 1.1.1.100 | - | -
Arbutin 6-phosphate glucohydrolase | H2O + Arbutin-6P => D-glucose-6-phosphate + Quinol | cytosol | 3.2.1.86 | - | -
cyclopropane fatty acid synthase (Phosphatidylethanolamine, n-C16:0) | 2 S-Adenosyl-L-methionine + phosphatidylethanolamine dihexadec-9enoyl => 2 S-Adenosyl-homocysteine + 3 H+ + cyclopropane phosphatidylethanolamine dihexadec-9,10-cyclo-anoyl | cytosol | 2.1.1.79 | - | -
cyclopropane fatty acid synthase (Phosphatidylglycerol, n-C16:0) | 2 S-Adenosyl-L-methionine + Phosphatidylglycerol dihexadec-9-enoyl => 2 S-Adenosyl-homocysteine + 2 H+ + cyclopropane phosphatidylglycerol dihexadec-9,10-cyclo-anoyl | cytosol | 2.1.1.79 | - | -
cyclopropane fatty acid synthase (Phosphatidylethanolamine, n-C18:0) | 2 S-Adenosyl-L-methionine + phosphatidylethanolamine dioctadec-11-enoyl => 2 S-Adenosyl-homocysteine + 3 H+ + cyclopropane phosphatidylethanolamine dioctadec-11,12-cyclo-anoyl | cytosol | 2.1.1.79 | - | -
cyclopropane fatty acid synthase (Phosphatidylglycerol, n-C18:0) | 2 S-Adenosyl-L-methionine + Phosphatidylglycerol dioctadec-11-enoyl => 2 S-Adenosyl-homocysteine + 2 H+ + cyclopropane phosphatidylglycerol dioctadec-11,12-cyclo-anoyl | cytosol | 2.1.1.79 | - | -
diacylglycerol kinase (n-C12:0) | ATP + 1,2-Diacyl-sn-glycerol didodecanoyl => ADP + 1,2-didodecanoyl-sn-glycerol 3-phosphate | cytosol | 2.7.1.107 | - | -
diacylglycerol kinase (n-C14:0) | ATP + 1,2-Diacyl-sn-glycerol ditetradecanoyl => ADP + 1,2-ditetradecanoyl-sn-glycerol 3-phosphate | cytosol | 2.7.1.107 | - | -
diacylglycerol kinase (n-C14:1) | ATP + 1,2-Diacyl-sn-glycerol ditetradec-7-enoyl => ADP + 1,2-ditetradec-7-enoyl-sn-glycerol 3-phosphate | cytosol | 2.7.1.107 | - | -
diacylglycerol kinase (n-C16:0) | ATP + 1,2-Diacyl-sn-glycerol dihexadecanoyl => ADP + 1,2-dihexadecanoyl-sn-glycerol 3-phosphate | cytosol | 2.7.1.107 | - | -
diacylglycerol kinase (n-C16:1) | ATP + 1,2-Diacyl-sn-glycerol dihexadec-9-enoyl => ADP + 1,2-dihexadec-9-enoyl-sn-glycerol 3-phosphate | cytosol | 2.7.1.107 | - | -
diacylglycerol kinase (n-C18:0) | ATP + 1,2-Diacyl-sn-glycerol dioctadecanoyl => ADP + 1,2-dioctadecanoyl-sn-glycerol 3-phosphate | cytosol | 2.7.1.107 | - | -
diacylglycerol kinase (n-C18:1) | ATP + 1,2-Diacyl-sn-glycerol dioctadec-11-enoyl => ADP + 1,2-dioctadec-11-enoyl-sn-glycerol 3-phosphate | cytosol | 2.7.1.107 | - | -
fatty-acyl-ACP hydrolase | H2O + Tetradecenoyl-ACP => H+ + ACP + tetradecenoate | cytosol | 3.1.2.14 | - | -
fatty-acid-CoA ligase (tetradecenoate transport via vectoral Co-A coupling) | ATP + CoA + H+ + tetradecenoate => PPi + AMP + Tetradecenoyl-CoA | cytosol | 6.2.1.3 | - | -
fatty-acyl-ACP hydrolase | H2O + Hexadecenoyl-ACP => H+ + ACP + hexadecenoate | cytosol | 3.1.2.14 | - | -
fatty-acid-CoA ligase (hexadecenoate transport via vectoral Co-A coupling) | ATP + CoA + H+ + hexadecenoate => PPi + AMP + Hexadecenoyl-CoA | cytosol | 6.2.1.3 | - | -
fatty-acid-CoA ligase (decanoate transport via vectoral Co-A coupling) | ATP + CoA + H+ + Decanoate => PPi + AMP + Decanoyl-CoA | cytosol | 6.2.1.3 | - | -
fatty-acid-CoA ligase (dodecanoate transport via vectoral Co-A coupling) | ATP + CoA + H+ + ddca => PPi + AMP + Lauroyl-CoA | cytosol | 6.2.1.3 | - | -
fatty-acid-CoA ligase (octadecanoate transport via vectoral Co-A coupling) | ATP + CoA + H+ + ocdca => PPi + AMP + strcoa | cytosol | 6.2.1.3 | - | -
fatty-acid-CoA ligase (hexanoate transport via vectoral Co-A coupling) | ATP + CoA + H+ + Hexanoate => PPi + AMP + Hexanoyl-CoA | cytosol | 6.2.1.3 | - | -
fatty-acid-CoA ligase (octanoate transport via vectoral Co-A coupling) | ATP + CoA + H+ + octanoate => PPi + AMP + Octanoyl-CoA | cytosol | 6.2.1.3 | - | -
Glycerophosphodiester phosphodiesterase (Glycerophosphoserine) | H2O + Glycerophosphoserine => L-Serine + Glycerol-3-phosphate | cytosol | 3.1.4.46 | - | -
Glycerophosphodiester phosphodiesterase (Glycerophosphoglycerol) | H2O + Glycerophosphoglycerol => Glycerol-3-phosphate + Glycerol | cytosol | 3.1.4.46 | - | -
Lysyl-tRNA synthetase | ATP + L-Lysine + H+ + tRNA(Lys) => PPi + AMP + L-Lysine-tRNA (Lys) | cytosol | 6.1.1.6 | - | -
murein L,D-carboxypeptidase (murein5px4p) (periplasm) | H2O + two disacharide linked murein units, pentapeptide crosslinked tetrapeptide (A2pm->D-ala) (middle of chain) <=> Ala-Ala + two disacharide linked murein units, tripeptide crosslinked tetrapeptide (A2pm->D-ala) (middle of chain) | cytosol | 3.4.17.13 | - | -
murein L,D-carboxypeptidase (murein5p5p) (periplasm) | H2O + two linked disacharide pentapeptide murein units (uncrosslinked, middle of chain) <=> Ala-Ala + two linked disacharide pentapeptide and tripeptide murein units (uncrosslinked, middle of chain) | cytosol | 3.4.17.13 | - | -
murein L,D-carboxypeptidase (murein5px3p) (periplasm) | H2O + two disacharide linked murein units, pentapeptide corsslinked tripeptide (A2pm->A2pm) (middle of chain) <=> Ala-Ala + two disacharide linked murein units, tripeptide crosslinked tripeptide (A2pm->A2pm) (middle of chain) | cytosol | 3.4.17.13 | - | -
5'-nucleotidase (dIMP) | H2O + dIMP => Phosphate + H+ + Deoxyinosine | cytosol | 3.1.3.5 | - | -
Nucleoside triphosphate tripolyhydrolase | H2O + GTP => H+ + Guanosine + Triphosphate | cytosol | 3.1.5.1 | - | -
phosphoadenylyl-sulfate reductase (glutaredoxin) | 3-phosphoadenylylsulfate + glutaredoxin (reduced) => Adenosine 3-5-bisphosphate + Sulfite + glutaredoxin (oxidized) | cytosol | 1.8.4.8 | - | -
Adenosine 3',5'-bisphosphate 3'(2')-phosphohydrolase | H2O + Adenosine 3-5-bisphosphate => Phosphate + AMP + H+ | cytosol | 3.1.3.7 | - | -
polyphosphate kinase | ATP + Phosphate + H+ <=> ADP + PPi | cytosol | 2.7.4.1 | - | -
UDP-N-acetyl-D-glucosamine pyrophosphohydrolase (periplasm) | H2O + UDP-N-acetylglucosamine => UMP + N-Acetyl-D-glucosamine1-phosphate | cytosol | 3.6.1.45 | - | -
N-acetyl-D-glucosamine 1-phosphatase (periplasm) | H2O + N-Acetyl-D-glucosamine1-phosphate => Phosphate + H+ + N-Acetyl-D-glucosamine | cytosol | 3.1.3.10 | - | -
UDPgalactose pyrophosphohydrolase | H2O + UDP-galactose => UMP + D-Galactose 1-phosphate | cytosol | 3.6.1.45 | - | -
UDP-D-glucuronate pyrophosphohydrolase (periplasm) | H2O + UDPglucuronate => UMP + D-Glucuronate 1-phosphate | cytosol | 3.6.1.45 | - | -
1,4-alpha-glucan branching enzyme | Amylose <=> Glycogen | cytosol | 2.4.1.18 | - | -
cpd00155 phosphorylase | Phosphate + H+ + Glycogen <=> Glucose-1-phosphate + glycogen(n-1) | cytosol | 2.4.1.1 | - | -
glycogen phosphorylase | Phosphate + H+ + branching glycogen <=> Glucose-1-phosphate + glycogen(n-1)branch | cytosol | 2.4.1.1 | - | -
glycogen synthase (UDPGlc) | UDP-glucose + glycogen(n-1) <=> UDP + Glycogen | cytosol | 2.4.1.11 | - | -
1,4-alpha-glucan branching enzyme (glycogen -> bglycogen) | Glycogen <=> branching glycogen | cytosol | 2.4.1.18 | - | -
fatty-acid--CoA ligase (n-C26:0), peroxisomal | ATP + CoA + H+ + hexacosanoate => PPi + AMP + Hexacosanoyl-CoA | cytosol | 6.2.1.3 | - | -
fatty-acid--CoA ligase (n-C24:0), peroxisomal | ATP + CoA + H+ + tetracosanoate => PPi + AMP + Lignoceroyl-CoA | cytosol | 6.2.1.3 | - | -
fatty-acyl-ACP hydrolase | H2O + Octadecynoyl-ACP => H+ + ACP + octadecynoate | cytosol | 3.1.2.14 | - | -
fatty-acid--CoA ligase (octadecynoate) | ATP + CoA + H+ + octadecynoate => PPi + AMP + Octadecynoyl-CoA | cytosol | 6.2.1.3 | - | -
fatty-acyl-ACP hydrolase | H2O + Octadecenoyl-ACP => H+ + ACP + octadecenoate | cytosol | 3.1.2.14 | - | -
fatty-acid-CoA ligase (octadecenoate transport via vectoral Co-A coupling) | ATP + CoA + H+ + octadecenoate => PPi + AMP + Octadecenoyl-CoA | cytosol | 6.2.1.3 | - | -
4-amino-5-hydroxymethyl-2-methylpyrimidine synthetase | AIR => Phosphate + Glycolaldehyde + Toxopyrimidine | cytosol | - | - | -
alpha-amylase | Starch <=> Dextrin | cytosol | 3.2.1.1 | - | -
alpha-N-arabinofuranosidase | 2 H2O + Arabinan <=> 3 L-Arabinose | cytosol | 3.2.1.55 | - | -
Salicin 6-phosphate glucohydrolase | H2O + Salicin-6P => D-glucose-6-phosphate + Saligenin | cytosol | 3.2.1.86 | - | -
xylan 1,4-beta-xylosidase | H2O + 1,4-beta-D-Xylan <=> Xylose | cytosol | 3.2.1.37 | - | -
fatty-acid--CoA ligase (Iso-C16:1) | ATP + CoA + Fatty acid (Iso-C16:1) => PPi + AMP + Iso-C16:1 CoA | cytosol | 6.2.1.3 | - | -
fatty-acid--CoA ligase (anteiso-C17:1) | ATP + CoA + Fatty acid (Anteiso-C17:1) => PPi + AMP + Anteiso-C17:1 CoA | cytosol | 6.2.1.3 | - | -
fatty-acid--CoA ligase (Iso-C17:1) | ATP + CoA + Fatty acid (Iso-C17:1) => PPi + AMP + Iso-C17:1 CoA | cytosol | 6.2.1.3 | - | -
dCMP deaminase (CMP) | H2O + CMP + H+ => NH3 + UMP | cytosol | 3.5.4.12 | - | -
NAD kinase (dTTP) | NAD + TTP => NADP + dTDP | cytosol | 2.7.1.23 | - | -
CDP-glycerol:poly(glycerophosphate) glycerophosphotransferase | 45 CDPglycerol + N-Acetyl-beta-D-mannosaminyl-1,4-N-acetyl-D- glucosaminyldiphosphoundecaprenol => 45 CMP + Prenol-45n teichoic acid | cytosol | 2.7.8.12 | - | -
Poly(glycerol-phosphate) alpha-glucosyltransferase | 45 UDP-glucose + Prenol-45n teichoic acid => 45 UDP + Prenol-45n teichoic acid-glucose substituted | cytosol | 2.4.1.52 | - | -
Teichoic acid (unsubstituted) export | Prenol-45n teichoic acid + Peptidoglycan polymer (n-1 subunits) => Undecaprenylphosphate + glycerol teichoic acid (n=45), linked, unsubstituted | cytosol | 3.6.3.40 | - | -
Teichoic acid (D-alanine substituted) export | Prenol-45n teichoic acid-alanine substituted + Peptidoglycan polymer (n-1 subunits) => Undecaprenylphosphate + glycerol teichoic acid (n=45), linked, D-ala substituted | cytosol | 3.6.3.40 | - | -
isoheptadecanoyl-Diacylglycerol kinase | ATP + 1,2-Diisoheptadecanoyl-sn-glycerol => ADP + 1,2-diisoheptadecanoyl-sn-glycerol 3-phosphate | cytosol | 2.7.1.107 | - | -
anteisoheptadecanoyl-Diacylglycerol kinase | ATP + 1,2-Dianteisoheptadecanoyl-sn-glycerol => ADP + 1,2-dianteisoheptadecanoyl-sn-glycerol 3-phosphate | cytosol | 2.7.1.107 | - | -
isotetradecanoyl-Diacylglycerol kinase | ATP + 1,2-Diisotetradecanoyl-sn-glycerol => ADP + 1,2-diisotetradecanoyl-sn-glycerol 3-phosphate | cytosol | 2.7.1.107 | - | -
isopentadecanoyl-Diacylglycerol kinase | ATP + 1,2-Diisopentadecanoyl-sn-glycerol => ADP + 1,2-diisopentadecanoyl-sn-glycerol 3-phosphate | cytosol | 2.7.1.107 | - | -
anteisopentadecanoyl-Diacylglycerol kinase | ATP + 1,2-Dianteisopentadecanoyl-sn-glycerol => ADP + 1,2-dianteisopentadecanoyl-sn-glycerol 3-phosphate | cytosol | 2.7.1.107 | - | -
isohexadecanoyl-Diacylglycerol kinase | ATP + 1,2-Diisohexadecanoyl-sn-glycerol => ADP + 1,2-diisohexadecanoyl-sn-glycerol 3-phosphate | cytosol | 2.7.1.107 | - | -
palmitoyl-lipoteichoic acid synthesis (n=24), linked, unsubstituted | 24 CDPglycerol + Diglucosyl-1,2 dipalmitoylglycerol => 24 CMP + Palmitoyllipoteichoic acid (n=24), linked, unsubstituted | cytosol | 2.7.8.12 | - | -
palmitoyl-lipoteichoic acid synthesis (n=24), linked, glucose substituted | 24 UDP-glucose + Palmitoyllipoteichoic acid (n=24), linked, unsubstituted => 24 UDP + Palmitoyllipoteichoic acid (n=24), linked, glucose substituted | cytosol | 2.4.1.52 | - | -
myristoyl-lipoteichoic acid synthesis (n=24), linked, unsubstituted | 24 CDPglycerol + Diglucosyl-1,2 dimyristoylglycerol => 24 CMP + Myristoyllipoteichoic acid (n=24), linked, unsubstituted | cytosol | 2.7.8.12 | - | -
myristoyl-lipoteichoic acid synthesis (n=24), linked, glucose substituted | 24 UDP-glucose + Myristoyllipoteichoic acid (n=24), linked, unsubstituted => 24 UDP + Myristoyllipoteichoic acid (n=24), linked, glucose substituted | cytosol | 2.4.1.52 | - | -
stearoyl-lipoteichoic acid synthesis (n=24), linked, unsubstituted | 24 CDPglycerol + Diglucosyl-1,2 distearoylglycerol => 24 CMP + Stearoyllipoteichoic acid (n=24), linked, unsubstituted | cytosol | 2.7.8.12 | - | -
stearoyl-lipoteichoic acid synthesis (n=24), linked, glucose substituted | 24 UDP-glucose + Stearoyllipoteichoic acid (n=24), linked, unsubstituted => 24 UDP + Stearoyllipoteichoic acid (n=24), linked, glucose substituted | cytosol | 2.4.1.52 | - | -
isoheptadecanoyl-lipoteichoic acid synthesis (n=24), linked, unsubstituted | 24 CDPglycerol + Diglucosyl-1,2 diisoheptadecanoylglycerol => 24 CMP + Isoheptadecanoyllipoteichoic acid (n=24), linked, unsubstituted | cytosol | 2.7.8.12 | - | -
isoheptadecanoyl-lipoteichoic acid synthesis (n=24), linked, glucose substituted | 24 UDP-glucose + Isoheptadecanoyllipoteichoic acid (n=24), linked, unsubstituted => 24 UDP + Isoheptadecanoyllipoteichoic acid (n=24), linked, glucose substituted | cytosol | 2.4.1.52 | - | -
anteisoheptadecanoyl-lipoteichoic acid synthesis (n=24), linked, unsubstituted | 24 CDPglycerol + Diglucosyl-1,2 dianteisoheptadecanoylglycerol => 24 CMP + Anteisoheptadecanoyllipoteichoic acid (n=24), linked, unsubstituted | cytosol | 2.7.8.12 | - | -
anteisoheptadecanoyl-lipoteichoic acid synthesis (n=24), linked, glucose substituted | 24 UDP-glucose + Anteisoheptadecanoyllipoteichoic acid (n=24), linked, unsubstituted => 24 UDP + Anteisoheptadecanoyllipoteichoic acid (n=24), linked, glucose substituted | cytosol | 2.4.1.52 | - | -
isotetradecanoyl-lipoteichoic acid synthesis (n=24), linked, unsubstituted | 24 CDPglycerol + Diglucosyl-1,2 diisotetradecanoylglycerol => 24 CMP + Isotetradecanoyllipoteichoic acid (n=24), linked, unsubstituted | cytosol | 2.7.8.12 | - | -
isotetradecanoyl-lipoteichoic acid synthesis (n=24), linked, glucose substituted | 24 UDP-glucose + Isotetradecanoyllipoteichoic acid (n=24), linked, unsubstituted => 24 UDP + Isotetradecanoyllipoteichoic acid (n=24), linked, glucose substituted | cytosol | 2.4.1.52 | - | -
isopentadecanoyl-lipoteichoic acid synthesis (n=24), linked, unsubstituted | 24 CDPglycerol + Diglucosyl-1,2 diisopentadecanoylglycerol => 24 CMP + Isopentadecanoyllipoteichoic acid (n=24), linked, unsubstituted | cytosol | 2.7.8.12 | - | -
isopentadecanoyl-lipoteichoic acid synthesis (n=24), linked, glucose substituted | 24 UDP-glucose + Isopentadecanoyllipoteichoic acid (n=24), linked, unsubstituted => 24 UDP + Isopentadecanoyllipoteichoic acid (n=24), linked, glucose substituted | cytosol | 2.4.1.52 | - | -
anteisopentadecanoyl-lipoteichoic acid synthesis (n=24), linked, unsubstituted | 24 CDPglycerol + Diglucosyl-1,2 dianteisopentadecanoylglycerol => 24 CMP + Anteisopentadecanoyllipoteichoic acid (n=24), linked, unsubstituted | cytosol | 2.7.8.12 | - | -
anteisopentadecanoyl-lipoteichoic acid synthesis (n=24), linked, glucose substituted | 24 UDP-glucose + Anteisopentadecanoyllipoteichoic acid (n=24), linked, unsubstituted => 24 UDP + Anteisopentadecanoyllipoteichoic acid (n=24), linked, glucose substituted | cytosol | 2.4.1.52 | - | -
isohexadecanoyl-lipoteichoic acid synthesis (n=24), linked, unsubstituted | 24 CDPglycerol + Diglucosyl-1,2 diisohexadecanoylglycerol => 24 CMP + Isohexadecanoyllipoteichoic acid (n=24), linked, unsubstituted | cytosol | 2.7.8.12 | - | -
isohexadecanoyl-lipoteichoic acid synthesis (n=24), linked, glucose substituted | 24 UDP-glucose + Isohexadecanoyllipoteichoic acid (n=24), linked, unsubstituted => 24 UDP + Isohexadecanoyllipoteichoic acid (n=24), linked, glucose substituted | cytosol | 2.4.1.52 | - | -
fatty-acid--CoA ligase (Iso-C14:0) | ATP + CoA + H+ + fa1 => PPi + AMP + Iso-C14:0 CoA | cytosol | 6.2.1.3 | - | -
fatty-acid--CoA ligase (anteiso-C15:0) | ATP + CoA + H+ + fa4 => PPi + AMP + Anteiso-C15:0 CoA | cytosol | 6.2.1.3 | - | -
fatty-acid--CoA ligase (Iso-C15:0) | ATP + CoA + H+ + fa3 => PPi + AMP + Iso-C15:0 CoA | cytosol | 6.2.1.3 | - | -
fatty-acid--CoA ligase (Iso-C16:0) | ATP + CoA + H+ + fa6 => PPi + AMP + Iso-C16:0 CoA | cytosol | 6.2.1.3 | - | -
fatty-acid--CoA ligase (anteiso-C17:0) | ATP + CoA + H+ + fa12 => PPi + AMP + Anteiso-C17:0 CoA | cytosol | 6.2.1.3 | - | -
fatty-acid--CoA ligase (Iso-C17:0) | ATP + CoA + H+ + fa11 => PPi + AMP + Iso-C17:0 CoA | cytosol | 6.2.1.3 | - | -
S-Adenosyl-L-methionine:tRNA (guanine-N1-)-methyltransferase | S-Adenosyl-L-methionine + tRNA guanine => S-Adenosyl-homocysteine + H+ + tRNA containing N1-methylguanine | cytosol | 2.1.1.31 | - | -
S-Adenosyl-L-methionine:tRNA (guanine-N7-)-methyltransferase | S-Adenosyl-L-methionine + tRNA guanine => S-Adenosyl-homocysteine + tRNA containing N7-methylguanine | cytosol | 2.1.1.33 | - | -
rxn11599 | H2O + Penicillin G => H+ + Benzylpenicilloic acid | cytosol | 3.5.2.6 | - | -
ferrochelatase | Fe2+ + Protoporphyrin <=> Heme + 2 H+ | cytosol | - | - | -
ferredoxin-NADP reductase | NADP + H+ + ferrodoxin (reduced form 4:2) <=> NADPH + ferrodoxin (oxidized form 4:2) | cytosol | 1.18.1.2 | - | -
Peptidoglycan subunit synthesis | 2 Undecaprenyl-diphospho-N-acetylmuramoyl--N-acetylglucosamine-L-ala-D-glu-meso-2-6-diaminopimeloyl-D-ala-D-ala => 2 H+ + 2 Bactoprenyl diphosphate + two linked disacharide pentapeptide murein units (uncrosslinked, middle of chain) | cytosol | - | - | -
ATP:N-acetyl-D-hexosamine 1-phosphotransferase | ATP + N-Acetyl-D-hexosamine <=> ADP + N-Acetyl-alpha-D-hexosamine 1-phosphate | cytosol | 2.7.1.162 | - | -
[enzyme]-S-sulfanylcysteine:tRNA-uridine sulfurtransferase(ATP-hydrolysing) | ATP + tRNA uridine + C15812 <=> PPi + AMP + C15811 + tRNA containing s2U | cytosol | 2.8.1.4 | - | -
AMP,sulfite:(acceptor) oxidoreductase | AMP + Cytochrome c3+ + Selenite => 2 H+ + Cytochrome c2+ + Adenylylselenate | cytosol | 1.8.99.2 | - | -
AMP,sulfite:(acceptor) oxidoreductase | 2 Cytochrome c2+ + Adenylylselenate => AMP + 2 Cytochrome c3+ + Selenite | cytosol | 1.8.99.2 | - | -
Dolichyl-phosphate-D-mannose:protein O-D-mannosyltransferase | Dolichyl phosphate + O-D-Mannosylprotein => H+ + Protein + Dolichyl phosphate D-mannose | cytosol | 2.4.1.109 | - | -
Dolichyl-phosphate-D-mannose:protein O-D-mannosyltransferase | Protein serine + Dolichyl phosphate D-mannose <=> Dolichyl phosphate + O-D-Mannosylprotein | cytosol | 2.4.1.109 | - | -